Organism: Canis lupus familiaris

Ligands in cell-cell communication lists:
1. CCN2: listed by ConnectomeDB2025; inferred from the human pair; PMID 23142580
2. FAM3B: listed by ConnectomeDB2025; inferred from the human pair; PMID 33975953
3. FGF1 (Fibroblast growth factor 1 (Fragment)): listed by ConnectomeDB2025; inferred from the human pair; PMID 10618369, 11069186, 16597617
4. FGF10: listed by ConnectomeDB2025; inferred from the human pair; PMID 12591959, 16597617, 9582367
5. FGF16: listed by ConnectomeDB2025; inferred from the human pair; PMID 15621532, 16597617
6. FGF17: listed by ConnectomeDB2025; inferred from the human pair; PMID 10381577, 16597617
7. FGF19: listed by ConnectomeDB2025; inferred from the human pair; PMID 16597617
8. FGF2: listed by ConnectomeDB2025; inferred from the human pair; PMID 10950949
9. FGF20: listed by ConnectomeDB2025; inferred from the human pair; PMID 15621532, 16597617
10. FGF21: listed by ConnectomeDB2025; inferred from the human pair; PMID 16597617
11. FGF22: listed by ConnectomeDB2025; inferred from the human pair; PMID 16597617
12. FGF23: listed by ConnectomeDB2025; inferred from the human pair; PMID 16081635, 16597617
13. FGF3: listed by ConnectomeDB2025; inferred from the human pair; PMID 7592624, 8663044
14. FGF4: listed by ConnectomeDB2025; inferred from the human pair; PMID 11486033
15. FGF5 (Fibroblast growth factor 5): listed by ConnectomeDB2025; inferred from the human pair; PMID 38637504, 8386828, 8663044
16. FGF6: listed by ConnectomeDB2025; inferred from the human pair; PMID 8663044
17. FGF6A: listed by ConnectomeDB2025; inferred from the human pair; PMID 16597617
18. FGF7 (Fibroblast growth factor 7): listed by ConnectomeDB2025; inferred from the human pair; PMID 16597617, 7687739
19. FGF8 (Fibroblast growth factor 8 (Fragment)): listed by ConnectomeDB2025; inferred from the human pair; PMID 16597617, 8663044
20. FGF9: listed by ConnectomeDB2025; inferred from the human pair; PMID 16597617, 8576175, 8663044
21. NCAM1: listed by ConnectomeDB2025; inferred from the human pair; PMID 12121226

Receptor: FGFR2